Organism: Candidozyma pseudohaemuli. Proteins placed by automatic annotation (unreviewed entries).

Member: tRNA (guanine(46)-N(7))-methyltransferase (EC 2.1.1.33). Genes: TRM8 (C7M61_003939, A0A2P7YKH8)
  guanosine(46) in tRNA + S-adenosyl-L-methionine = N(7)-methylguanosine(46) in tRNA + S-adenosyl-L-homocysteine [RHEA:42708]
Other members. Genes: C7M61_004464 (A0A2P7YIB4)

Pathway: N(7)-methylguanine-tRNA biosynthesis (trna modification) in Candidozyma pseudohaemuli.
